# RNA biosynthesis > RNA polymerase I-dependent transcription > TFIf basal transcription factor heterodimer

Organism: Aquilegia oxysepala
Source: MapMan bin assignment (PLAZA 5.0)

RNA biosynthesis > RNA polymerase I-dependent transcription > TFIf basal transcription factor heterodimer > small subunit (5):
Aqoxy2G04193, Aqoxy4G00002, Aqoxy4G02969, Aqoxy4G03322, Aqoxy83s001

RNA biosynthesis > RNA polymerase I-dependent transcription > TFIf basal transcription factor heterodimer > large subunit (4):
Aqoxy2G00706, Aqoxy2G02914, Aqoxy2G02915, Aqoxy7G00272

Identifier: 15.2.5
Parent bin: RNA biosynthesis > RNA polymerase I-dependent transcription
Child terms with annotated genes: RNA biosynthesis > RNA polymerase I-dependent transcription > TFIf basal transcription factor heterodimer > small subunit (5); RNA biosynthesis > RNA polymerase I-dependent transcription > TFIf basal transcription factor heterodimer > large subunit (4)
